FoF1-type ATP synthase in Jeongeupia USM3

Genome GCF_001808185.1 (Betaproteobacteria); 9 of 12 orthologous groups present.

- AtpA, FoF1-type ATP synthase, alpha subunit (COG0056; EC 7.1.2.2): BJP62_RS10755 (WP_070529635.1, 513 aa)
- AtpD, FoF1-type ATP synthase, beta subunit (COG0055; EC 7.1.2.2): BJP62_RS10745 (WP_070529633.1, 459 aa)
- AtpG, FoF1-type ATP synthase, gamma subunit (COG0224; EC 7.1.2.2): BJP62_RS10750 (WP_070529634.1, 289 aa)
- AtpH, FoF1-type ATP synthase, delta subunit (COG0712; EC 7.1.2.2): BJP62_RS10760 (WP_070529636.1, 178 aa)
- AtpC, FoF1-type ATP synthase, epsilon subunit (COG0355; EC 7.1.2.2): BJP62_RS10740 (WP_070529632.1, 142 aa)
- AtpB, FoF1-type ATP synthase, membrane subunit a (COG0356; EC 7.1.2.2): BJP62_RS10775 (WP_070529639.1, 264 aa)
- AtpF, FoF1-type ATP synthase, membrane subunit b or b' (COG0711; EC 7.1.2.2): BJP62_RS10765 (WP_070529637.1, 156 aa)
- AtpE, FoF1-type ATP synthase, membrane subunit c/Archaeal/vacuolar-type H+-ATPase, subunit K (COG0636; EC 7.1.2.2): BJP62_RS10770 (WP_070529638.1, 93 aa)
- AtpI, FoF1-type ATP synthase accessory protein AtpI (COG3312; EC 7.1.2.2): BJP62_RS10780 (WP_070529640.1, 123 aa)
Not found in this genome: AtpZ (COG5336), Atp1 (COG5756), AtpR (COG5757)
